Type X secretion system in Flagellatimonas centrodinii R2A-3

Genome GCF_016918765.2 (Gammaproteobacteria); 1 of 6 orthologous groups present.

- ZliS, Type X secretion system component, combines lysozyme-like N-acetylmuramidase GH108 and peptidoglycan hydrolase domains (COG3926): JN531_RS12320 (WP_228349158.1, 191 aa), JN531_RS12695 (WP_228349229.1, 195 aa)
Not found in this genome: ChiW (COG6077), ChiX (COG6078), ChiY (COG6079), ChiZ (COG6080), LydA (COG6081)
